Mismatch repair - Brevibacterium luteolum
KEGG pathway blut03430
Organism: Brevibacterium luteolum (Prokaryotes > Bacteria > Actinomycetota > Brevibacterium)
Derived from the reference map by orthology, which does not show that the pathway is active here.
Class: Genetic Information Processing > Replication and repair

[Genes]
* EW640_01685: ATP-dependent helicase [K03657; EC 5.6.2.4]
* EW640_04990: ATP-dependent DNA helicase UvrD2 [K03657; EC 5.6.2.4]
* EW640_05005: ATP-dependent helicase [K03657; EC 5.6.2.4]
* pcrA (EW640_06325): DNA helicase PcrA [K03657; EC 5.6.2.4]
* EW640_05615: exodeoxyribonuclease VII large subunit [K03601; EC 3.1.11.6]
* EW640_05620: exodeoxyribonuclease VII small subunit [K03602; EC 3.1.11.6]
* EW640_04655: single-stranded DNA-binding protein [K03111]
* EW640_10320: single-stranded DNA-binding protein [K03111]
* EW640_02015: DNA polymerase III subunit alpha [K02337; EC 2.7.7.7]
* EW640_10430: DNA polymerase III subunit beta [K02338; EC 2.7.7.7]
* EW640_13320: DNA polymerase III subunit gamma and tau [K02343; EC 2.7.7.7]
* EW640_13485: DNA polymerase III subunit delta' [K02341; EC 2.7.7.7]
* EW640_03655: DEDD exonuclease domain-containing protein [K02342; EC 2.7.7.7]
* EW640_04810: hypothetical protein [K02339; EC 2.7.7.7]
* ligA (EW640_00285): NAD-dependent DNA ligase LigA [K01972; EC 6.5.1.2]
